Pathway: DNA replication - Thermoactinomyces vulgaris
KEGG pathway tvu03030
Organism: Thermoactinomyces vulgaris (Prokaryotes > Bacteria > Bacilli > Thermoactinomyces)
Derived from the reference map by orthology, which does not show that the pathway is active here.
Class: Genetic Information Processing > Replication and repair

Genes
* AB849_001260: DNA polymerase III subunit alpha [K02337; EC 2.7.7.7]
* AB849_002040: PolC-type DNA polymerase III [K03763; EC 2.7.7.7]
* dnaX (AB849_004515): DNA polymerase III subunit gamma/tau [K02343; EC 2.7.7.7]
* holB (AB849_001465): DNA polymerase III subunit delta' [K02341; EC 2.7.7.7]
* holA (AB849_008680): DNA polymerase III subunit delta [K02340; EC 2.7.7.7]
* dnaN (AB849_004860): DNA polymerase III subunit beta [K02338; EC 2.7.7.7]
* dnaB (AB849_004990): replicative DNA helicase [K02314; EC 5.6.2.3]
* AB849_008900: DNA primase [K02316; EC 2.7.7.101]
* ssb (AB849_004960): single-stranded DNA-binding protein [K03111]
* AB849_001840: ribonuclease HI [K03469; EC 3.1.26.4]
* AB849_009975: ribonuclease HII [K03470; EC 3.1.26.4]
* polA (AB849_001060): DNA polymerase I [K02335; EC 2.7.7.7]
* ligA (AB849_006810): NAD-dependent DNA ligase LigA [K01972; EC 6.5.1.2]
